# Cell wall organisation > lignin > monolignol conjugation and polymerization > lignin peroxidase

Organism: Citrus clementina
Source: MapMan bin assignment (PLAZA 5.0)

Genes assigned to this bin (1):
- LOC18037787 (peroxidase 72)

Identifier: 21.6.2.3
Parent bin: Cell wall organisation > lignin > monolignol conjugation and polymerization
